LPS core biosynthesis in Gallibacterium salpingitidis

Class: Bacterial outer membrane biogenesis. Proteins placed by automatic annotation (unreviewed entries).

Member: lipid IVA 3-deoxy-D-manno-octulosonic acid transferase (EC 2.4.99.12). Genes: QS62_01320 (A0A1A7P4F1)
  lipid IVA (E. coli) + CMP-3-deoxy-beta-D-manno-octulosonate = alpha-Kdo-(2->6)-lipid IVA (E. coli) + CMP + H(+) [RHEA:28066]
Member: 3-deoxy-D-manno-octulosonic acid kinase (EC 2.7.1.166). Genes: kdkA (QS62_01310, A0A1A7P0X7)
  an alpha-Kdo-(2->6)-lipid IVA + ATP = a 4-O-phospho-alpha-Kdo-(2->6)-lipid IVA + ADP + H(+) [RHEA:74271]
